L-leucine degradation in Xiphophorus maculatus

Class: Amino-acid degradation. Proteins placed by automatic annotation (unreviewed entries).

Sub-pathway: (S)-3-hydroxy-3-methylglutaryl-CoA from 3-isovaleryl-CoA
Step 1 of 3: isovaleryl-CoA dehydrogenase (EC 1.3.8.4); short-chain acyl-CoA dehydrogenase (EC 1.3.8.1). Genes: ENSXMAG00000013313.2 (M4AFV5)
  3-methylbutanoyl-CoA + oxidized [electron-transfer flavoprotein] + H(+) = 3-methylbut-2-enoyl-CoA + reduced [electron-transfer flavoprotein] [RHEA:12276]
  butanoyl-CoA + oxidized [electron-transfer flavoprotein] + H(+) = (2E)-butenoyl-CoA + reduced [electron-transfer flavoprotein] [RHEA:24004]
  pentanoyl-CoA + oxidized [electron-transfer flavoprotein] + H(+) = (2E)-pentenoyl-CoA + reduced [electron-transfer flavoprotein] [RHEA:43456]
  hexanoyl-CoA + oxidized [electron-transfer flavoprotein] + H(+) = (2E)-hexenoyl-CoA + reduced [electron-transfer flavoprotein] [RHEA:43464]
Step 2 of 3: methylcrotonoyl-CoA carboxylase (EC 6.4.1.4). Genes: ENSXMAG00000000716.2 (M3ZES4), ENSXMAG00000002853.2 (M3ZKX9)
  3-methylbut-2-enoyl-CoA + hydrogencarbonate + ATP = 3-methyl-(2E)-glutaconyl-CoA + ADP + phosphate + H(+) [RHEA:13589]
